Protein biosynthesis > ribosome biogenesis > large ribosomal subunit (LSU) > LSU proteome > component RPL21
Davidia involucrata, MapMan bin assignment (PLAZA 5.0)

Identifier: 17.1.2.1.21
Parent bin: Protein biosynthesis > ribosome biogenesis > large ribosomal subunit (LSU) > LSU proteome

Genes assigned to this bin (2):
- Dinv24053
- Dinv16355
